Cellular respiration > oxidative phosphorylation > cytochrome c oxidase complex > core components > component COX5c
Triticum dicoccoides, MapMan bin assignment (PLAZA 5.0)

Identifier: 2.4.5.1.5
Parent bin: Cellular respiration > oxidative phosphorylation > cytochrome c oxidase complex > core components

Genes assigned to this bin (3):
- TRIDC3BG014760
- TRIDC5AG013460
- TRIDC5BG015580
